Complex: Predicted complex FAM221B-SMG6
Organism: Homo sapiens
Complex Portal accession: CPX-11130

Components:
- FAM221B (Protein FAM221B, UniProt A6H8Z2)
- SMG6 (Telomerase-binding protein EST1A, UniProt Q86US8)

hu.MAP: huMAP3_03642.1
Evidence: machine learning method evidence used in automatic assertion (ECO:0008004)